A KEGG organism pathway
Organism: Paraglaciecola hydrolytica S66
Derived from the reference map by orthology, which does not show that the pathway is active here.
Only part of this genome's gene assignments is listed here.

Reactions
* Fumarate <=> (S)-Malate. (S)-Malate <=> Fumarate + H2O (R01082, EC 4.2.1.2). Catalysed by fumarate hydratase, class II: aspA (AX660_18200).

Name of this pathway: Carbon fixation pathways in prokaryotes - Paraglaciecola hydrolytica S66
KEGG pathway phyd00720
Class: Metabolism > Energy metabolism
